L-histidine biosynthesis in Methanothermobacter tenebrarum

Class: Amino-acid biosynthesis. Proteins placed by automatic annotation (unreviewed entries).

Sub-pathway: L-histidine from 5-phospho-alpha-D-ribose 1-diphosphate
Step 1 of 9: ATP phosphoribosyltransferase (EC 2.4.2.17). Genes: hisG (DPC56_05835, A0A328P8Y9), DPC56_01160 (A0A328PJK6)
  1-(5-phospho-beta-D-ribosyl)-ATP + diphosphate = 5-phospho-alpha-D-ribose 1-diphosphate + ATP [RHEA:18473]
Step 2 of 9: phosphoribosyl-ATP diphosphatase (EC 3.6.1.31). Genes: hisE (DPC56_02405, A0A328PA87)
  1-(5-phospho-beta-D-ribosyl)-ATP + H2O = 1-(5-phospho-beta-D-ribosyl)-5'-AMP + diphosphate + H(+) [RHEA:22828]
Step 3 of 9: phosphoribosyl-AMP cyclohydrolase (EC 3.5.4.19). Genes: hisI (DPC56_06515, A0A328PG10)
  1-(5-phospho-beta-D-ribosyl)-5'-AMP + H2O = 1-(5-phospho-beta-D-ribosyl)-5-[(5-phospho-beta-D-ribosylamino)methylideneamino]imidazole-4-carboxamide [RHEA:20049]
Step 4 of 9: 1-(5-phosphoribosyl)-5-[(5-phosphoribosylamino)methylideneamino]imidazole-4-carboxamide isomerase (EC 5.3.1.16). Genes: hisA (DPC56_03595, A0A328PCB0)
  1-(5-phospho-beta-D-ribosyl)-5-[(5-phospho-beta-D-ribosylamino)methylideneamino]imidazole-4-carboxamide = 5-[(5-phospho-1-deoxy-D-ribulos-1-ylimino)methylamino]-1-(5-phospho-beta-D-ribosyl)imidazole-4-carboxamide [RHEA:15469]
Step 5 of 9: imidazole glycerol-phosphate synthase (EC 4.3.2.10). Genes: hisF (DPC56_02685, A0A328PK13)
  5-[(5-phospho-1-deoxy-D-ribulos-1-ylimino)methylamino]-1-(5-phospho-beta-D-ribosyl)imidazole-4-carboxamide + L-glutamine = D-erythro-1-(imidazol-4-yl)glycerol 3-phosphate + 5-amino-1-(5-phospho-beta-D-ribosyl)imidazole-4-carboxamide + L-glutamate + H(+) [RHEA:24793]
Step 5 of 9: imidazole glycerol-phosphate synthase (EC 4.3.2.10); glutaminase (EC 3.5.1.2). Genes: hisH (DPC56_07785, A0A328PDV0)
  5-[(5-phospho-1-deoxy-D-ribulos-1-ylimino)methylamino]-1-(5-phospho-beta-D-ribosyl)imidazole-4-carboxamide + L-glutamine = D-erythro-1-(imidazol-4-yl)glycerol 3-phosphate + 5-amino-1-(5-phospho-beta-D-ribosyl)imidazole-4-carboxamide + L-glutamate + H(+) [RHEA:24793]
  L-glutamine + H2O = L-glutamate + NH4(+) [RHEA:15889]
Step 6 of 9: imidazoleglycerol-phosphate dehydratase (EC 4.2.1.19). Genes: hisB (DPC56_05690, A0A328PCL7)
  D-erythro-1-(imidazol-4-yl)glycerol 3-phosphate = 3-(imidazol-4-yl)-2-oxopropyl phosphate + H2O [RHEA:11040]
Step 7 of 9: histidinol-phosphate transaminase (EC 2.6.1.9). Genes: hisC (DPC56_00220, A0A328PEB4)
  L-histidinol phosphate + 2-oxoglutarate = 3-(imidazol-4-yl)-2-oxopropyl phosphate + L-glutamate [RHEA:23744]
Step 9 of 9: histidinol dehydrogenase (EC 1.1.1.23). Genes: hisD (DPC56_06625, A0A328P8N4)
  L-histidinol + 2 NAD(+) + H2O = L-histidine + 2 NADH + 3 H(+) [RHEA:20641]
